Aminoacyl-tRNA synthetases in Oceanimonas GK1

Genome GCF_000243075.1 (Gammaproteobacteria); 20 of 26 orthologous groups present.

- AlaS, Alanyl-tRNA synthetase (COG0013; EC 6.1.1.7): GU3_RS15485 (WP_014293472.1, 875 aa)
  tRNA(Ala) + L-alanine + ATP = L-alanyl-tRNA(Ala) + AMP + diphosphate
- AsnS, Aspartyl/asparaginyl-tRNA synthetase (COG0017; EC 6.1.1.22): GU3_RS09245 (WP_014292264.1, 466 aa)
  tRNA(Asn) + L-asparagine + ATP = L-asparaginyl-tRNA(Asn) + AMP + diphosphate + H(+)
- ArgS, Arginyl-tRNA synthetase (COG0018; EC 6.1.1.19): GU3_RS03475 (WP_014291176.1, 584 aa)
  tRNA(Arg) + L-arginine + ATP = L-arginyl-tRNA(Arg) + AMP + diphosphate
- AspS, Aspartyl-tRNA synthetase (COG0173; EC 6.1.1.12): GU3_RS12915 (WP_014292970.1, 587 aa)
  tRNA(Asp) + L-aspartate + ATP = L-aspartyl-tRNA(Asp) + AMP + diphosphate
- CysS, Cysteinyl-tRNA synthetase (COG0215; EC 6.1.1.16): GU3_RS07930 (WP_014292008.1, 459 aa)
  tRNA(Cys) + L-cysteine + ATP = L-cysteinyl-tRNA(Cys) + AMP + diphosphate
- GlyS, Glycyl-tRNA synthetase beta subunit (COG0751; EC 6.1.1.14): GU3_RS01915 (WP_014290869.1, 689 aa)
  tRNA(Gly) + glycine + ATP = glycyl-tRNA(Gly) + AMP + diphosphate
- GlyQ, Glycyl-tRNA synthetase alpha subunit (COG0752; EC 6.1.1.14): GU3_RS01910 (WP_014290868.1, 303 aa)
  tRNA(Gly) + glycine + ATP = glycyl-tRNA(Gly) + AMP + diphosphate
- HisS, Histidyl-tRNA synthetase (COG0124; EC 6.1.1.21): GU3_RS06870 (WP_014291800.1, 425 aa)
  tRNA(His) + L-histidine + ATP = L-histidyl-tRNA(His) + AMP + diphosphate + H(+)
- IleS, Isoleucyl-tRNA synthetase (COG0060; EC 6.1.1.5): GU3_RS04930 (WP_014291444.1, 941 aa)
  tRNA(Ile) + L-isoleucine + ATP = L-isoleucyl-tRNA(Ile) + AMP + diphosphate
- LeuS, Leucyl-tRNA synthetase (COG0495; EC 6.1.1.4): GU3_RS06400 (WP_014291712.1, 859 aa)
  tRNA(Leu) + L-leucine + ATP = L-leucyl-tRNA(Leu) + AMP + diphosphate
- LysU, Lysyl-tRNA synthetase (class II) (COG1190; EC 6.1.1.6): GU3_RS15820 (WP_014293539.1, 495 aa)
  tRNA(Lys) + L-lysine + ATP = L-lysyl-tRNA(Lys) + AMP + diphosphate
- MetG, Methionyl-tRNA synthetase (COG0143; EC 6.1.1.10): GU3_RS10070 (WP_014292431.1, 677 aa)
  tRNA(Met) + L-methionine + ATP = L-methionyl-tRNA(Met) + AMP + diphosphate
- PheS, Phenylalanyl-tRNA synthetase alpha subunit (COG0016; EC 6.1.1.20): GU3_RS10485 (WP_014292511.1, 327 aa)
  tRNA(Phe) + L-phenylalanine + ATP = L-phenylalanyl-tRNA(Phe) + AMP + diphosphate + H(+)
- PheT, Phenylalanyl-tRNA synthetase beta subunit (COG0072; EC 6.1.1.20): GU3_RS10490 (WP_014292512.1, 795 aa)
  tRNA(Phe) + L-phenylalanine + ATP = L-phenylalanyl-tRNA(Phe) + AMP + diphosphate + H(+)
- ProS, Prolyl-tRNA synthetase (COG0442; EC 6.1.1.15): GU3_RS13275 (WP_014293040.1, 570 aa)
  tRNA(Pro) + L-proline + ATP = L-prolyl-tRNA(Pro) + AMP + diphosphate
- SerS, Seryl-tRNA synthetase (COG0172; EC 6.1.1.11): GU3_RS07380 (WP_014291902.1, 432 aa)
  (1) tRNA(Ser) + L-serine + ATP = L-seryl-tRNA(Ser) + AMP + diphosphate + H(+). (2) tRNA(Sec) + L-serine + ATP = L-seryl-tRNA(Sec) + AMP + diphosphate + H(+)
- TrpS, Tryptophanyl-tRNA synthetase (COG0180; EC 6.1.1.2): GU3_RS15310 (WP_014293440.1, 335 aa)
  tRNA(Trp) + L-tryptophan + ATP = L-tryptophyl-tRNA(Trp) + AMP + diphosphate + H(+)
- TyrS, Tyrosyl-tRNA synthetase (COG0162; EC 6.1.1.1): GU3_RS03985 (WP_014291268.1, 398 aa), GU3_RS06975 (WP_014291821.1, 427 aa)
  tRNA(Tyr) + L-tyrosine + ATP = L-tyrosyl-tRNA(Tyr) + AMP + diphosphate + H(+)
- ThrS, Threonyl-tRNA synthetase (COG0441; EC 6.1.1.3): GU3_RS10465 (WP_014292507.1, 644 aa)
  tRNA(Thr) + L-threonine + ATP = L-threonyl-tRNA(Thr) + AMP + diphosphate + H(+)
- ValS, Valyl-tRNA synthetase (COG0525; EC 6.1.1.9): GU3_RS04575 (WP_014291379.1, 950 aa)
  tRNA(Val) + L-valine + ATP = L-valyl-tRNA(Val) + AMP + diphosphate
Not found in this genome: GatA (COG0154), GatB (COG0064), GatC (COG0721), GRS1 (COG0423), LysS (COG1384), SepRS (COG2024)
